MapMan bin: Cellular respiration > oxidative phosphorylation > cytochrome c oxidase complex > accessory assembly components > component COX19
Species: Carpinus fangiana
Database: MapMan bin assignment (PLAZA 5.0)
Identifier: 2.4.5.2.7
Parent bin: Cellular respiration > oxidative phosphorylation > cytochrome c oxidase complex > accessory assembly components

Genes assigned to this bin (1):
- Cfa026674
